Organism: Triticum turgidum
Source: MapMan bin assignment (PLAZA 5.0)

Genes assigned to this bin (1):
- TRITD4Av1G220830

MapMan bin: Amino acid metabolism > degradation > branched-chain amino acid > acyl-CoA dehydrogenase oxidation > ETF electron transfer flavoprotein heterodimer > subunit alpha
Identifier: 4.2.7.8.1.1
Parent bin: Amino acid metabolism > degradation > branched-chain amino acid > acyl-CoA dehydrogenase oxidation > ETF electron transfer flavoprotein heterodimer
